Nicotinate and nicotinamide metabolism in Acinetobacter dispersus
Subsystem of 70348.3 (emmamglass/ProbioticsAndWomensHealth), a genome-scale metabolic model of Acinetobacter dispersus. It holds 17 reactions and 32 genes.
The model file names no subsystems; reactions are grouped by the subsystem or pathway that their identifiers have in BiGG, VMH, KEGG or MetaCyc, so a group may be only a fragment of its pathway.
Identifiers like ams:AMIS_66040 are KEGG genes, often of other species, which seem to stand in for this genome's matching genes.

reaction | equation | compartment | EC | gene rule | PMID
Rxnbwi-19.X | ATP + NAD ⇌ NADP + ADP + H+ | cytosol | 2.7.1.23 | ams:AMIS_66040 or ads:FPL17_03970 | -
L-Aspartate Oxidase | L-Aspartate + O2 → Iminoaspartate + H2O2 | cytosol | 1.4.3.16 | ads:FPL17_08140 | -
Quinolinate Synthase | Glycerone-phosphate + Iminoaspartate → Quinolinate + 2 H2O + Phosphate + H+ | cytosol | 2.5.1.72 | saga:M5M_19155 or ads:FPL17_10820 | -
L-aspartate:NADP+ oxidoreductase (deaminating) | NADP + L-Aspartate ⇌ NADPH + H+ + Iminoaspartate | cytosol | 1.4.1.21 | ads:FPL17_02585 or metn:BK008_02555 | -
L-aspartate:NAD+ oxidoreductase (deaminating) | NAD + L-Aspartate ⇌ NADH + H+ + Iminoaspartate | cytosol | 1.4.1.21 | ads:FPL17_02585 or metn:BK008_02555 | -
NAD diphosphatase | H2O + NAD → AMP + 2 H+ + Nicotinamide ribonucleotide | cytosol | 3.6.1.22, 3.6.1.9 | gps:C427_5269 or ads:FPL17_01040 or vbo:CKY39_26380 or pali:A3K91_0149 or hco:LOKO_01610 | -
Nicotinamide ribonucleotide phosphohydrolase | Nicotinamide ribonucleotide + H2O ⇌ N-Ribosylnicotinamide + Phosphate | cytosol | 3.1.3.5 | pta:HPL003_13655 or ads:FPL17_17795 or ads:FPL17_01965 or vma:VAB18032_03575 or ads:FPL17_07390 or hip:CGSHiEE_04680 or bana:BARAN1_0251 | -
Atp:Nicotinamide-Nucleotide Adenylyltransferase, Nucleus | ATP + Nicotinamide ribonucleotide ⇌ NAD + PPi | cytosol | 2.7.7.1, 2.7.7.18 | ads:FPL17_08235 or gdj:Gdia_1083 | -
Nicotinamide D-Ribonucleotide Phosphoribohydrolase | H2O + Nicotinamide ribonucleotide ⇌ H+ + Nicotinamide + alpha-D-Ribose 5-phosphate | cytosol | 3.2.2.14 | - | -
Nicotinamidase | Nicotinamide + H2O ⇌ NH3 + Niacin | cytosol | 3.5.1.19, 3.5.1.4 | buf:D8682_24860 or ads:FPL17_14710 | -
Nicotinate Phosphoribosyltransferase | PPi + Nicotinate ribonucleotide ⇌ PRPP + Niacin | cytosol | 2.4.2.11 | aaxa:NCTC10138_01451 or ads:FPL17_14795 | -
Nad(P)(+) Transhydrogenase (B-Specific) | NAD + NADPH ⇌ NADH + NADP | cytosol | 1.6.1.1, 1.6.1.2, 1.6.1.3 | ads:FPL17_11320 or ads:FPL17_11330 or ads:FPL17_03305 or ads:FPL17_11325 | -
Methylitaconate delta2-delta3-isomerase | Methylitaconate ⇌ Dimethylmaleic acid | cytosol | 5.3.3.6 | dku:Desku_3124 | -
Nicotinate D-ribonucleotide phosphohydrolase | Nicotinate ribonucleotide + H2O → Nicotinate D-ribonucleoside + Phosphate | cytosol | 3.1.3.5 | pta:HPL003_13655 or ads:FPL17_17795 or ads:FPL17_01965 or vma:VAB18032_03575 or ads:FPL17_07390 or hip:CGSHiEE_04680 or bana:BARAN1_0251 | -
Deamino-NAD+ nucleotidohydrolase | Deamido-NAD + H2O ⇌ AMP + 2 H+ + Nicotinate ribonucleotide | cytosol | 3.6.1.22, 3.6.1.9 | gps:C427_5269 or ads:FPL17_01040 or vbo:CKY39_26380 or pali:A3K91_0149 or hco:LOKO_01610 | -
Atp:Nicotinamide-Nucleotide Adenylyltransferase, Nucleus | ATP + Nicotinate ribonucleotide → PPi + Deamido-NAD | cytosol | 2.7.7.1, 2.7.7.18 | ads:FPL17_08235 or gdj:Gdia_1083 | -
Nad(+) Synthase (Glutamine-Hydrolysing) | H2O + ATP + L-Glutamine + Deamido-NAD → NAD + PPi + AMP + L-Glutamate + 2 H+ | cytosol | 6.3.5.1 | ads:FPL17_09960 or lhk:LHK_01269 | -